# Protein modification > phosphorylation > TKL kinase superfamily > LRR-IV kinase

Organism: Arabidopsis thaliana
Source: MapMan bin assignment (Mercator4 X4, Ensembl Plants 39)

Genes assigned to this bin (3):
- AT2G45340 (Leucine-rich repeat protein kinase family protein)
- AT4G22730 (Leucine-rich repeat protein kinase family protein)
- AT5G51560 (Leucine-rich repeat protein kinase family protein)

Identifier: 18.8.1.4
Parent bin: Protein modification > phosphorylation > TKL kinase superfamily
